Paramecium bursaria Chlorella virus CVB-1
=========================================

Carbohydrate-active enzymes of this genome, by CAZy family (locus or protein name [GenBank protein]).
Taxonomy ID: 1278247
Lineage: Viruses; Varidnaviria; Bamfordvirae; Nucleocytoviricota; Megaviricetes; Algavirales; Phycodnaviridae; Chlorovirus; unclassified Chlorovirus
Glycoside Hydrolases (GH) in 3 proteins; GlycosylTransferases (GT) in 5 proteins; Polysaccharide Lyases (PL) in 3 proteins; Auxiliary Activitys (AA) in 1 proteins; Carbohydrate-Binding Modules (CBM) in 1 proteins

GH18
  PBCVCVB1_129R (Cvβ-1_129R) [AGE50730.1]
GH46
  PBCVCVB1_143R (Cvβ-1_143R) [AGE50733.1]
GT2
  PBCVCVB1_232R (Cvβ-1_232R) [AGE50773.1]
  PBCVCVB1_538R (Cvβ-1_538R) [AGE50879.1]
  PBCVCVB1_177L (Cvβ-1_177L) [AGE50748.1]
  PBCVCVB1_811L (Cvβ-1_811L) [AGE50982.1]
GT114
  PBCVCVB1_025L (Cvβ-1_025L) [AGE50702.1]
PL14
  PBCVCVB1_342R (Cvβ-1_342R) [AGE50808.1]
  PBCVCVB1_310R (Cvβ-1_310R) [AGE50798.1]
  PBCVCVB1_180R (Cvβ-1_180R) [AGE50749.1]
AA15
  PBCVCVB1_791R (Cvβ-1_791R) [AGE50976.1]
CBM2+GH18
  PBCVCVB1_890R (Cvβ-1_890R) [AGE51009.1]